Organism: Lolium perenne
Source: MapMan bin assignment (PLAZA 5.0)

Genes assigned to this bin (2):
- V3.Lp_chr3_0G10196
- V3.Lp_chr7_0.1G3070

MapMan bin: Protein homeostasis > ubiquitin-proteasome system > membrane-associated protein degradation > ER-associated protein degradation (ERAD) > HRD1 E3 ubiquitin ligase complex > E3 ubiquitin ligase component HRD1
Identifier: 19.2.4.2.1.1
Parent bin: Protein homeostasis > ubiquitin-proteasome system > membrane-associated protein degradation > ER-associated protein degradation (ERAD) > HRD1 E3 ubiquitin ligase complex
